Lysine metabolism in bacterium A37T11
Subsystem of EMBL GEMs bacterium A37T11, a genome-scale metabolic model of bacterium A37T11. It holds 16 reactions and 7 genes.
The model file names no subsystems; reactions are grouped by the subsystem or pathway that their identifiers have in BiGG, VMH, KEGG or MetaCyc, so a group may be only a fragment of its pathway.

- L-Lysine + O2 -> CO2 + H+ + H2O + 5-Aminopentanamide in the cytosol. Lysine oxygenase (EC 1.13.12.2), no gene assigned.
- H2O + 5-Aminopentanamide -> 5-Aminopentanoate + Ammonia in the cytosol. APENTAMAH (EC 3.5.1.30), encoded by WP_092390993.1.
- 2-Oxoglutarate + 5-Aminopentanoate <-> L-Glutamate + 5-Oxopentanoate in the cytosol. 5-aminopentanoate:2-oxoglutarate aminotransferase (EC 2.6.1.48), no gene assigned.
- L-Glutamate + 2 Oxoadipate <-> 2-Oxoglutarate + L 2 Aminoadipate in the cytosol. 2 aminoadipate transaminase (EC 2.6.1.39), no gene assigned.
- 2-Oxoglutarate + D-Lysine <-> D-Glutamate + 6-Amino-2-oxohexanoate in the cytosol. D Lysine2 oxoglutarate aminotransferase, no gene assigned.
- 6-Amino-2-oxohexanoate <-> H2O + Delta1-Piperideine-2-carboxylate in the cytosol. PPD2CSPp spontaneous cyclization reaction, no gene assigned.
- H+ + NADPH + Delta1-Piperideine-2-carboxylate -> NADP+ + L-Pipecolate in the cytosol. L PipecolateNADP 2 oxidoreductase (EC 1.5.1.21), no gene assigned.
- O2 + L-Pipecolate -> H+ + Hydrogen peroxide + 2,3,4,5-Tetrahydropyridine-2-carboxylate in the cytosol. L Pipecolateoxygen 1 6 oxidoreductase (EC 1.5.3.7), no gene assigned.
- H+ + H2O + 2,3,4,5-Tetrahydropyridine-2-carboxylate <-> L 2 Aminoadipate 6 semialdehyde in the cytosol. AAPSAS (EC 1.2.1.31, 1.4.1.18), no gene assigned.
- H2O + NAD+ + L 2 Aminoadipate 6 semialdehyde -> 2 H+ + NADH + L 2 Aminoadipate in the cytosol. L-aminoadipate-semialdehyde dehydrogenase (NADH) (EC 1.2.1.31), encoded by WP_092391408.1.
- H2O + NAD+ + 5-Oxopentanoate -> 2 H+ + NADH + Glutarate in the cytosol. Glutarate-semialdehyde:NAD+ oxidoreductase (EC 1.2.1.20), encoded by WP_092389108.1 or WP_092391425.1.
- ATP + CoA + Glutarate -> ADP + Phosphate + Glutaryl-CoA in the cytosol. Glutaryl-CoA synthetase (EC 6.2.1.6), encoded by WP_092391740.1.
- FAD + H+ + Glutaryl-CoA -> Crotonoyl-CoA + CO2 + FADH2 in the cytosol. Glutaryl-CoA dehydrogenase (citosol) (EC 1.3.99.7), no gene assigned.
- L-Lysine <-> D-Lysine in the cytosol. Lysine racemase (EC 5.1.1.9), no gene assigned.
- H+ + 2 Oxoadipate + Lipoamide -> CO2 + S-Glutaryldihydrolipoamide in the cytosol. 2 Oxoadipatelipoamde 2 oxidoreductase decarboxylating and acceptor succinylating (EC 1.2.4.2), encoded by WP_092391167.1.
- CoA + S-Glutaryldihydrolipoamide -> Dihydrolipoamide + Glutaryl-CoA in the cytosol. Glutaryl CoAdihydrolipoamide S succinyltransferase (EC 2.3.1.61), encoded by WP_092391168.1.